Biosynthesis of various plant secondary metabolites - Phalaenopsis equestris
KEGG pathway peq00999
Organism: Phalaenopsis equestris (Eukaryotes > Plants > Monocots > Orchid family)
Derived from the reference map by orthology, which does not show that the pathway is active here.
Class: Metabolism > Biosynthesis of other secondary metabolites

[Mugineic acid biosynthesis, methionine => 3-epihydroxymugineic acid (module M00953, partly present)]
Step 1: L-Methionine => S-Adenosyl-L-methionine. Orthophosphate + Diphosphate + S-Adenosyl-L-methionine <=> ATP + L-Methionine + H2O (R00177, EC 2.5.1.6). Catalysed by S-adenosylmethionine synthetase: 110031375, 110031618.
Step 2: S-Adenosyl-L-methionine => Nicotianamine. 3 S-Adenosyl-L-methionine <=> 3 5'-Methylthioadenosine + Nicotianamine (R00075, EC 2.5.1.43). Catalysed by nicotianamine synthase: 110032766.
Step 3: Nicotianamine => 3''-Deamino-3''-oxonicotianamine. Reaction R07277. No gene is listed for this step.
Step 4: 3''-Deamino-3''-oxonicotianamine => 2'-Deoxymugineic acid. 2'-Deoxymugineic acid + NAD+ <=> 3''-Deamino-3''-oxonicotianamine + NADH + H+ (R07141, EC 1.1.1.285). Catalysed by 3''-deamino-3''-oxonicotianamine reductase: 110019461. Alternatively: 2'-Deoxymugineic acid + NADP+ <=> 3''-Deamino-3''-oxonicotianamine + NADPH + H+ (R07142, EC 1.1.1.285). Catalysed by 3''-deamino-3''-oxonicotianamine reductase: 110019461.
Step 5: 2'-Deoxymugineic acid => Mugineic acid. Reaction R07185. No gene is listed for this step.
Step 6: Mugineic acid => 3-Epihydroxymugineic acid. Reaction R07186. No gene is listed for this step.
Step 7: From the product of step 4: 2'-Deoxymugineic acid => 3-Epihydroxy-2'-deoxymugineic acid. Reaction R07187. No gene is listed for this step.
Step 8: 3-Epihydroxy-2'-deoxymugineic acid => 3-Epihydroxymugineic acid. Reaction R12826. No gene is listed for this step.

[Further reactions]
- (+)-Pinoresinol => Lariciresinol. Lariciresinol + NADP+ <=> (+)-Pinoresinol + NADPH + H+ (R10225, EC 1.23.1.1). Catalysed by pinoresinol/lariciresinol reductase: 110020110.
- Lariciresinol => Secoisolariciresinol. Secoisolariciresinol + NADP+ <=> Lariciresinol + NADPH + H+ (R10226, EC 1.23.1.2). Catalysed by pinoresinol/lariciresinol reductase: 110020110.
- (-)-Pinoresinol => (-)-Lariciresinol. (-)-Lariciresinol + NADP+ <=> (-)-Pinoresinol + NADPH + H+ (R10227, EC 1.23.1.3). Catalysed by pinoresinol/lariciresinol reductase: 110020110.
- (-)-Lariciresinol => (+)-Secoisolariciresinol. (+)-Secoisolariciresinol + NADP+ <=> (-)-Lariciresinol + NADPH + H+ (R10228, EC 1.23.1.4). Catalysed by pinoresinol/lariciresinol reductase: 110020110.
- cis-beta-D-Glucosyl-2-hydroxycinnamate => cis-2-Hydroxycinnamate. cis-beta-D-Glucosyl-2-hydroxycinnamate + H2O <=> cis-2-Hydroxycinnamate + D-Glucose (R04998, EC 3.2.1.21). Catalysed by beta-glucosidase: 110020528, 110022896, 110024203, 110024215, 110028803, 110028817; beta-glucosidase: 110024930, 110024936, 110025189.
- Scopoletin => Scopolin. UDP-glucose + Scopoletin <=> UDP + Scopolin (R03594, EC 2.4.1.128). Catalysed by scopoletin glucosyltransferase: 110019056, 110019528, 110019547, 110025346, 110027881, 110028408, 110031840, 110034704, 110035431, 110036311, 110036322, 110036370, 110036965.
- 3-Dehydroshikimate => 3,5-Dehydroshikimate. 3-Dehydroshikimate + NADP+ <=> 3,5-Dehydroshikimate + NADPH + H+ (R12885, EC 1.1.1.25). Catalysed by 3-dehydroquinate dehydratase / shikimate dehydrogenase: 110030833.
